Organism: Allium sativum
Source: MapMan bin assignment (PLAZA 5.0)

Genes assigned to this bin (4):
Asa4G04720, Asa6G03454, Asa6G06479, Asa8G01178

MapMan bin: Photosynthesis > photophosphorylation > cytochrome b6/f complex > assembly > CCB cytochrome b6 maturation system (system IV) > assembly factor (CCB4)
Identifier: 1.1.2.9.1.4
Parent bin: Photosynthesis > photophosphorylation > cytochrome b6/f complex > assembly > CCB cytochrome b6 maturation system (system IV)
